Organism: Pelistega ratti. Proteins placed by automatic annotation (unreviewed entries).

Member: chorismate lyase (EC 4.1.3.40). Genes: ubiC (F9B74_02015, A0A6L9Y457)
  chorismate = 4-hydroxybenzoate + pyruvate [RHEA:16505]
Member: 4-hydroxybenzoate polyprenyltransferase (EC 2.5.1.39). Genes: ubiA (F9B74_04340, A0A6L9Y6M3)
  all-trans-octaprenyl diphosphate + 4-hydroxybenzoate = 4-hydroxy-3-(all-trans-octaprenyl)benzoate + diphosphate [RHEA:27782]
Member: 2-methoxy-6-polyprenyl-1,4-benzoquinol methylase (EC 2.1.1.201); demethylmenaquinone methyltransferase (EC 2.1.1.163). Genes: ubiE (F9B74_00860, A0A6L9Y3L6)
  a 2-methoxy-6-(all-trans-polyprenyl)benzene-1,4-diol + S-adenosyl-L-methionine = a 5-methoxy-2-methyl-3-(all-trans-polyprenyl)benzene-1,4-diol + S-adenosyl-L-homocysteine + H(+) [RHEA:28286]
  a 2-demethylmenaquinol + S-adenosyl-L-methionine = a menaquinol + S-adenosyl-L-homocysteine + H(+) [RHEA:42640]
Member: 4-hydroxy-3-polyprenylbenzoate decarboxylase (EC 4.1.1.98). Genes: ubiD (F9B74_00240, A0A6L9Y341)
  a 4-hydroxy-3-(all-trans-polyprenyl)benzoate + H(+) = a 2-(all-trans-polyprenyl)phenol + CO2 [RHEA:41680]
Member: 3-demethylubiquinol 3-O-methyltransferase (EC 2.1.1.64); 2-polyprenyl-6-hydroxyphenol methylase (EC 2.1.1.222). Genes: ubiG (F9B74_05515, A0A6L9Y609)
  a 3-demethylubiquinol + S-adenosyl-L-methionine = a ubiquinol + S-adenosyl-L-homocysteine + H(+) [RHEA:44380]
  a 3-(all-trans-polyprenyl)benzene-1,2-diol + S-adenosyl-L-methionine = a 2-methoxy-6-(all-trans-polyprenyl)phenol + S-adenosyl-L-homocysteine + H(+) [RHEA:31411]
Other members. Genes: ubiB (F9B74_00845, A0A6L9Y3B4), ubiM (F9B74_03590, A0A6L9Y4V1), ubiT (F9B74_04165, A0A6L9Y4X6), ubiU (F9B74_04155, A0A6L9Y4Y6), ubiV (F9B74_04160, A0A6L9Y537), ubiK (F9B74_07535, A0A6L9Y6S9)

Pathway: ubiquinone biosynthesis (cofactor biosynthesis) in Pelistega ratti.
